Organism: Gossypium schwendimanii. Proteins placed by automatic annotation (unreviewed entries).

Member: 2-(3-amino-3-carboxypropyl)histidine synthase (EC 2.5.1.108). Genes: Goshw_016915 (A0A7J9LAC3)
  L-histidyl-[translation elongation factor 2] + S-adenosyl-L-methionine = 2-[(3S)-amino-3-carboxypropyl]-L-histidyl-[translation elongation factor 2] + S-methyl-5'-thioadenosine + H(+) [RHEA:36783]

Pathway: peptidyl-diphthamide biosynthesis (protein modification) in Gossypium schwendimanii.
